Aminoacyl-tRNA biosynthesis - Leucobacter allii
KEGG pathway lall00970
Organism: Leucobacter allii (Prokaryotes > Bacteria > Actinomycetota > Leucobacter)
The steps and any description are KEGG's general ones. This genome's genes are matched to them by orthology.
Class: Genetic Information Processing > Translation

Reactions:
  L-Tyrosine => L-Tyrosyl-tRNA(Tyr). ATP + L-Tyrosine + tRNA(Tyr) <=> AMP + Diphosphate + L-Tyrosyl-tRNA(Tyr) (R02918, EC 6.1.1.1). Catalysed by tyrosyl-tRNA synthetase: tyrS (MUN78_02655).
  L-Alanine => L-Alanyl-tRNA. ATP + L-Alanine + tRNA(Ala) <=> AMP + Diphosphate + L-Alanyl-tRNA (R03038, EC 6.1.1.7). Catalysed by alanyl-tRNA synthetase: alaS (MUN78_07660).
  L-Arginine => L-Arginyl-tRNA(Arg). ATP + L-Arginine + tRNA(Arg) <=> AMP + Diphosphate + L-Arginyl-tRNA(Arg) (R03646, EC 6.1.1.19). Catalysed by arginyl-tRNA synthetase: argS (MUN78_10540).
  L-Asparaginyl-tRNA(Asn) => L-Aspartyl-tRNA(Asn). L-Asparaginyl-tRNA(Asn) + L-Glutamate + Orthophosphate + ADP <=> L-Aspartyl-tRNA(Asn) + L-Glutamine + ATP + H2O (R04212, EC 6.3.5.6). Catalysed by aspartyl-tRNA(Asn)/glutamyl-tRNA(Gln) amidotransferase subunit A: gatA (MUN78_08540), MUN78_11420; aspartyl-tRNA(Asn)/glutamyl-tRNA(Gln) amidotransferase subunit B: gatB (MUN78_08535); aspartyl-tRNA(Asn)/glutamyl-tRNA(Gln) amidotransferase subunit C: gatC (MUN78_08545).
  L-Cysteine => L-Cysteinyl-tRNA(Cys). ATP + L-Cysteine + tRNA(Cys) <=> AMP + Diphosphate + L-Cysteinyl-tRNA(Cys) (R03650, EC 6.1.1.16). Catalysed by cysteinyl-tRNA synthetase: cysS (MUN78_12500).
  Glutaminyl-tRNA => L-Glutamyl-tRNA(Gln). Glutaminyl-tRNA + L-Glutamate + Orthophosphate + ADP <=> L-Glutamyl-tRNA(Gln) + L-Glutamine + ATP + H2O (R03905, EC 6.3.5.7). Catalysed by aspartyl-tRNA(Asn)/glutamyl-tRNA(Gln) amidotransferase subunit A: gatA, MUN78_11420; aspartyl-tRNA(Asn)/glutamyl-tRNA(Gln) amidotransferase subunit B: gatB; aspartyl-tRNA(Asn)/glutamyl-tRNA(Gln) amidotransferase subunit C: gatC.
  Glycine => Glycyl-tRNA(Gly). ATP + Glycine + tRNA(Gly) <=> AMP + Diphosphate + Glycyl-tRNA(Gly) (R03654, EC 6.1.1.14). Catalysed by glycyl-tRNA synthetase: MUN78_16680.
  L-Histidine => L-Histidyl-tRNA(His). ATP + L-Histidine + tRNA(His) <=> AMP + Diphosphate + L-Histidyl-tRNA(His) (R03655, EC 6.1.1.21). Catalysed by histidyl-tRNA synthetase: hisS (MUN78_04295).
  L-Isoleucine => L-Isoleucyl-tRNA(Ile). ATP + L-Isoleucine + tRNA(Ile) <=> AMP + Diphosphate + L-Isoleucyl-tRNA(Ile) (R03656, EC 6.1.1.5). Catalysed by isoleucyl-tRNA synthetase: ileS (MUN78_06705).
  L-Leucine => L-Leucyl-tRNA. ATP + L-Leucine + tRNA(Leu) <=> AMP + Diphosphate + L-Leucyl-tRNA (R03657, EC 6.1.1.4). Catalysed by leucyl-tRNA synthetase: leuS (MUN78_07860).
  L-Lysine => L-Lysyl-tRNA. ATP + L-Lysine + tRNA(Lys) <=> AMP + Diphosphate + L-Lysyl-tRNA (R03658, EC 6.1.1.6). Catalysed by lysyl-tRNA synthetase, class II: lysS (MUN78_11285).
  L-Methionine => L-Methionyl-tRNA. ATP + L-Methionine + tRNA(Met) <=> AMP + Diphosphate + L-Methionyl-tRNA (R03659, EC 6.1.1.10). Catalysed by methionyl-tRNA synthetase: metG (MUN78_10335).
  L-Methionyl-tRNA + 10-Formyltetrahydrofolate <=> Tetrahydrofolate + N-Formylmethionyl-tRNA (R03940, EC 2.1.2.9). Catalysed by methionyl-tRNA formyltransferase: MUN78_05950.
  L-Phenylalanine => L-Phenylalanyl-tRNA(Phe). ATP + L-Phenylalanine + tRNA(Phe) <=> AMP + Diphosphate + L-Phenylalanyl-tRNA(Phe) (R03660, EC 6.1.1.20). Catalysed by phenylalanyl-tRNA synthetase alpha chain: pheS (MUN78_05315); phenylalanyl-tRNA synthetase beta chain: pheT (MUN78_05320).
  L-Proline => L-Prolyl-tRNA(Pro). ATP + L-Proline + tRNA(Pro) <=> AMP + Diphosphate + L-Prolyl-tRNA(Pro) (R03661, EC 6.1.1.15). Catalysed by prolyl-tRNA synthetase: MUN78_12455.
  L-Serine => L-Seryl-tRNA(Ser). ATP + L-Serine + tRNA(Ser) <=> AMP + Diphosphate + L-Seryl-tRNA(Ser) (R03662, EC 6.1.1.11). Catalysed by seryl-tRNA synthetase: serS (MUN78_13575).
  L-Threonine => L-Threonyl-tRNA(Thr). ATP + L-Threonine + tRNA(Thr) <=> AMP + Diphosphate + L-Threonyl-tRNA(Thr) (R03663, EC 6.1.1.3). Catalysed by threonyl-tRNA synthetase: thrS (MUN78_06855).
  L-Tryptophan => L-Tryptophanyl-tRNA(Trp). ATP + L-Tryptophan + tRNA(Trp) <=> AMP + Diphosphate + L-Tryptophanyl-tRNA(Trp) (R03664, EC 6.1.1.2). Catalysed by tryptophanyl-tRNA synthetase: trpS (MUN78_00280).
  L-Glutamate => L-Glutamyl-tRNA(Glu). tRNA(Glu) + L-Glutamate + ATP <=> L-Glutamyl-tRNA(Glu) + Diphosphate + AMP (R05578, EC 6.1.1.17). Catalysed by glutamyl-tRNA synthetase: gluQRS (MUN78_06180).
  L-Serine => L-Seryl-tRNA(Sec). ATP + L-Serine + tRNA(Sec) <=> AMP + Diphosphate + L-Seryl-tRNA(Sec) (R08218, EC 6.1.1.11). Catalysed by seryl-tRNA synthetase: serS.

Other genes on the map:
  MUN78_06140: tRNA-Ala [K14218]
  MUN78_11965: tRNA-Ala [K14218]
  MUN78_15565: tRNA-Ala [K14218]
  MUN78_00395: tRNA-Arg [K14219]
  MUN78_08465: tRNA-Arg [K14219]
  MUN78_10575: tRNA-Arg [K14219]
  MUN78_12055: tRNA-Arg [K14219]
  MUN78_06800: tRNA-Asn [K14220]
  MUN78_10270: tRNA-Asn [K14220]
  MUN78_11505: tRNA-Asp [K14221]
  MUN78_07185: tRNA-Cys [K14222]
  MUN78_09325: tRNA-Gln [K14223]
  MUN78_09885: tRNA-Gln [K14223]
  MUN78_05555: tRNA-Glu [K14224]
  MUN78_11510: tRNA-Glu [K14224]
  MUN78_01530: tRNA-Gly [K14225]
  MUN78_06790: tRNA-Gly [K14225]
  MUN78_06865: tRNA-Gly [K14225]
  MUN78_07180: tRNA-Gly [K14225]
  MUN78_08490: tRNA-His [K14226]
  MUN78_15575: tRNA-Ile [K14227]
  MUN78_04625: tRNA-Leu [K14228]
  MUN78_06035: tRNA-Leu [K14228]
  MUN78_06205: tRNA-Leu [K14228]
  MUN78_08310: tRNA-Leu [K14228]
  MUN78_15425: tRNA-Leu [K14228]
  MUN78_04945: tRNA-Lys [K14229]
  MUN78_11770: tRNA-Lys [K14229]
  MUN78_07530: tRNA-Ile [K14230]
  MUN78_08780: tRNA-Met [K14230]
  MUN78_13545: tRNA-Met [K14230]
  MUN78_11500: tRNA-Phe [K14231]
  MUN78_02885: tRNA-Pro [K14232]
  MUN78_06785: tRNA-Pro [K14232]
  MUN78_10865: tRNA-Pro [K14232]
  MUN78_00310: tRNA-Ser [K14233]
  MUN78_02550: tRNA-Ser [K14233]
  MUN78_02600: tRNA-Ser [K14233]
  MUN78_13200: tRNA-Ser [K14233]
  MUN78_13560: tRNA-Ser [K14233]
  MUN78_00230: tRNA-Thr [K14234]
  MUN78_12205: tRNA-Thr [K14234]
  MUN78_13550: tRNA-Thr [K14234]
  MUN78_02085: tRNA-Trp [K14235]
  MUN78_16350: tRNA-Tyr [K14236]
  MUN78_07170: tRNA-Val [K14237]
  MUN78_07190: tRNA-Val [K14237]
  MUN78_07450: tRNA-Val [K14237]
